UDP-alpha-D-glucuronate biosynthesis in Chryseobacterium populi

Class: Nucleotide-sugar biosynthesis. Proteins placed by automatic annotation (unreviewed entries).

Sub-pathway: UDP-alpha-D-glucuronate from UDP-alpha-D-glucose
Step 1 of 1: UDP-glucose 6-dehydrogenase (EC 1.1.1.22). Genes: PMI13_04067 (J3CAM9)
  UDP-alpha-D-glucose + 2 NAD(+) + H2O = UDP-alpha-D-glucuronate + 2 NADH + 3 H(+) [RHEA:23596]
